Gluconeogenesis in Halomonas heilongjiangensis

Class: Carbohydrate biosynthesis. Proteins placed by automatic annotation (unreviewed entries).

Member: pyruvate, water dikinase (EC 2.7.9.2). Genes: C1H66_12585 (A0A2N7TLI2)
  pyruvate + ATP + H2O = phosphoenolpyruvate + AMP + phosphate + 2 H(+) [RHEA:11364]
Member: glucose-6-phosphate isomerase (EC 5.3.1.9). Genes: pgi (C1H66_11505, A0A2N7TM81), pgi (C1H66_06360, A0A2N7TQN1)
  alpha-D-glucose 6-phosphate = beta-D-fructose 6-phosphate [RHEA:11816]
Member: triose-phosphate isomerase (EC 5.3.1.1). Genes: tpiA (C1H66_18010, A0A2N7THT0)
  D-glyceraldehyde 3-phosphate = dihydroxyacetone phosphate [RHEA:18585]
Member: phosphoenolpyruvate carboxykinase (ATP) (EC 4.1.1.49). Genes: pckA (C1H66_09975, A0A2N7TN57)
  oxaloacetate + ATP = phosphoenolpyruvate + ADP + CO2 [RHEA:18617]
